Pathway: Pentose and glucuronate interconversions - Suttonella sp. R2A3
KEGG pathway sutr00040
Organism: Suttonella sp. R2A3 (Prokaryotes > Bacteria > other Gammaproteobacteria > Suttonella)
Projected from a reference pathway through KEGG orthologs, so not all of it need apply to this organism.
Class: Metabolism > Carbohydrate metabolism

Reactions
UDP-glucose <=> UDP-glucuronate. UDP-glucose + H2O + 2 NAD+ <=> UDP-glucuronate + 2 NADH + 2 H+ (R00286, EC 1.1.1.22). Catalysed by UDPglucose 6-dehydrogenase: L0B52_01390.
D-Glucose 1-phosphate => UDP-glucose. UTP + D-Glucose 1-phosphate <=> Diphosphate + UDP-glucose (R00289, EC 2.7.7.9). Catalysed by UTP--glucose-1-phosphate uridylyltransferase: galU (L0B52_08195).
D-Ribulose 5-phosphate <=> D-Xylulose 5-phosphate (R01529, EC 5.1.3.1). Catalysed by ribulose-phosphate 3-epimerase: rpe (L0B52_03040).
